# Predicted complex CEP85-CIAO2A-CIAO3-NEIL2
Organism: Homo sapiens
Complex Portal accession: CPX-15857

Components:
CEP85 (Centrosomal protein of 85 kDa, UniProt Q6P2H3)
NEIL2 (Endonuclease 8-like 2, UniProt Q969S2)
CIAO2A (Cytosolic iron-sulfur assembly component 2A, UniProt Q9H5X1)
CIAO3 (Cytosolic iron-sulfur assembly component 3, UniProt Q9H6Q4)

hu.MAP: huMAP3_10012.1
Evidence: machine learning method evidence used in automatic assertion (ECO:0008004)